# Other glycan degradation - Neisseria dentiae
KEGG pathway ndn00511
Organism: Neisseria dentiae (Prokaryotes > Bacteria > Betaproteobacteria > Neisseria)
The steps and any description are KEGG's general ones. This genome's genes are matched to them by orthology.
Class: Metabolism > Glycan biosynthesis and metabolism

[Genes]
* H3L92_09810: family 20 glycosylhydrolase [K12373; EC 3.2.1.52]
